# DNA damage response > base excision repair (BER) > oxoguanine DNA glycosylase (OGG1)

Organism: Oryza brachyantha
Source: MapMan bin assignment (PLAZA 5.0)

Genes assigned to this bin (1):
- LOC102719560 (N-glycosylase/DNA lyase OGG1)

Identifier: 14.5.2
Parent bin: DNA damage response > base excision repair (BER)
